Protein sumoylation in Ceraceosorus guamensis

Class: Protein modification. Proteins placed by automatic annotation (unreviewed entries).

Other members. Genes: IE81DRAFT_23638 (A0A316VVM8), IE81DRAFT_30274 (A0A316W356), IE81DRAFT_319682 (A0A316W8G2)
